One subsystem of EMBL GEMs Mesoflavibacter zeaxanthinifaciens S86, a genome-scale metabolic model of Mesoflavibacter zeaxanthinifaciens S86: 11 reactions and 8 genes.
The model file names no subsystems; reactions are grouped by the subsystem or pathway that their identifiers have in BiGG, VMH, KEGG or MetaCyc, so a group may be only a fragment of its pathway.

1. Alkaline phosphatase  Dihydroneopterin, EC 3.1.3.1
   2-Amino-4-hydroxy-6-(erythro-1,2,3-trihydroxypropyl)dihydropteridine triphosphate + 3 H2O -> Dihydroneopterin + 2 H+ + 3 Phosphate  (cytosol)
   Genes: WP_010517814.1 or WP_010518968.1

2. Glycolaldehyde dehydrogenase, EC 1.2.1.21
   Glycolaldehyde + H2O + NAD+ -> Glycolate + 2 H+ + NADH  (cytosol)

3. Methylenetetrahydrofolate dehydrogenase (NADP), EC 1.5.1.5
   5,10-Methylenetetrahydrofolate + NADP+ <-> 5,10-Methenyltetrahydrofolate + NADPH  (cytosol)
   Genes: WP_010519261.1

4. Methenyltetrahydrofolate cyclohydrolase, EC 3.5.4.9
   H2O + 5,10-Methenyltetrahydrofolate <-> 10-Formyltetrahydrofolate + H+  (cytosol)
   Genes: WP_010519261.1

5. Formyltetrahydrofolate deformylase, EC 3.5.1.10
   10-Formyltetrahydrofolate + H2O -> Formate + H+ + 5,6,7,8-Tetrahydrofolate  (cytosol)
   Genes: WP_010517754.1

6. Formate-tetrahydrofolate ligase, EC 6.3.4.3
   ATP + Formate + 5,6,7,8-Tetrahydrofolate -> 10-Formyltetrahydrofolate + ADP + Phosphate  (cytosol)
   Genes: WP_010519261.1

7. Tetrahydrofolate aminomethyltransferase, EC 2.1.2.10
   H2O + 5,10-Methenyltetrahydrofolate -> 5-Formyltetrahydrofolate + H+  (cytosol)
   Genes: WP_010518506.1

8. Aminomethyltransferase, EC 2.1.2.10
   5-Formyltetrahydrofolate + H+ -> H2O + 5,10-Methenyltetrahydrofolate  (cytosol)
   Genes: WP_010519050.1

9. 5 10 methylenetetrahydrofolatereductase  NADPH, EC 1.5.1.20
   2 H+ + 5,10-Methylenetetrahydrofolate + NADPH -> 5-Methyltetrahydrofolate + NADP+  (cytosol)
   Genes: WP_010519095.1

10. Dihydrofolate reductase
   7,8-Dihydrofolate + NADP+ <-> NADPH + Folate  (cytosol)
   Genes: WP_010518324.1

11. Folate reductase, EC 1.5.1.3
   NADPH + Folate -> 7,8-Dihydrofolate + NADP+  (cytosol)
   Genes: WP_010518324.1

Genes: WP_010517814.1, WP_010518968.1, WP_010518324.1, WP_010519050.1, WP_010517754.1, WP_010519261.1, WP_010519095.1, WP_010518506.1

Subsystem: Folate Metabolism